One subsystem of EMBL GEMs Lactobacillus nasuensis JCM 17158, a genome-scale metabolic model of Lactobacillus nasuensis JCM 17158: 4 reactions and 6 genes.
The model file names no subsystems; reactions are grouped by the subsystem or pathway that their identifiers have in BiGG, VMH, KEGG or MetaCyc, so a group may be only a fragment of its pathway.

1. Beta-glucosidase, EC 3.2.1.74
   H2O + Cellobiose -> 2 D-Glucose  (cytosol)
   Genes: WP_056949970.1 or WP_056950088.1

2. Beta-glucoside kinase
   ATP + H2O + Cellobiose -> ADP + D-Glucose 6-phosphate + D-Glucose + H+  (cytosol)
   Genes: WP_056950185.1

3. Alpha glucosidase, EC 3.2.1.20
   H2O + Maltose -> 2 D-Glucose  (cytosol)
   Genes: WP_056949971.1 or WP_056950020.1

4. Maltose phosphorylase, EC 2.4.1.8
   Maltose + Phosphate -> D-Glucose + Beta D Glucose 1 phosphate  (cytosol)
   Genes: WP_056950323.1

Subsystem: Starch and sucrose metabolism